Triacylglycerol biosynthesis in Aspergillus caelatus

Class: Glycerolipid metabolism. Proteins placed by automatic annotation (unreviewed entries).

Member: diacylglycerol O-acyltransferase (EC 2.3.1.20). Genes: BDV27DRAFT_158073 (A0A5N7A2S7)
  an acyl-CoA + a 1,2-diacyl-sn-glycerol = a triacyl-sn-glycerol + CoA [RHEA:10868]
